Murein Biosynthesis in Nakamurella lactea DSM 19367
Subsystem of EMBL GEMs Nakamurella lactea DSM 19367, a genome-scale metabolic model of Nakamurella lactea DSM 19367. It holds 7 reactions and 4 genes.
The model file names no subsystems; reactions are grouped by the subsystem or pathway that their identifiers have in BiGG, VMH, KEGG or MetaCyc, so a group may be only a fragment of its pathway.

1. Murein polymerizing transglycosylase
   2 Undecaprenyl-diphospho-N-acetylmuramoyl-(N-acetylglucosamine)-L-ala-D-glu-meso-2,6-diaminopimeloyl-D-ala-D-ala [cytosol] -> 2 H+ [cytosol] + 2 Undecaprenyl diphosphate [cytosol] + Two linked disacharide pentapeptide murein units (uncrosslinked, middle of chain) [periplasm]
   Genes: WP_037366182.1 or WP_084614435.1

2. Murein crosslinking transpeptidase 1A:(A2pm->D-ala) (periplasm)
   Two linked disacharide pentapeptide murein units (uncrosslinked, middle of chain) -> D-Alanine + Two disacharide linked murein units, pentapeptide crosslinked tetrapeptide (A2pm->D-ala) (middle of chain)  (periplasm)
   Genes: WP_037362706.1 or WP_037366182.1 or WP_084614435.1

3. Murein D,D-carboxypeptidase (murein5px4p) (periplasm), EC 3.4.16.4
   H2O + Two disacharide linked murein units, pentapeptide crosslinked tetrapeptide (A2pm->D-ala) (middle of chain) -> D-Alanine + Two disacharide linked murein units, tetrapeptide corsslinked tetrapeptide (A2pm->D-ala) (middle of chain)  (periplasm)
   Genes: WP_051265381.1

4. Murein D,D-carboxypeptidase (murein5p5p) (periplasm), EC 3.4.16.4
   H2O + Two linked disacharide pentapeptide murein units (uncrosslinked, middle of chain) -> D-Alanine + Two linked disacharide pentapeptide and tetrapeptide murein units (uncrosslinked, middle of chain)  (periplasm)
   Genes: WP_051265381.1

5. Murein D,D-carboxypeptidase (murein5p4p) (periplasm), EC 3.4.16.4
   H2O + Two linked disacharide pentapeptide and tetrapeptide murein units (uncrosslinked, middle of chain) -> D-Alanine + Two linked disacharide tetrapeptide murein units (uncrosslinked, middle of chain)  (periplasm)
   Genes: WP_051265381.1

6. Murein L,D-carboxypeptidase (murein4p4p) (periplasm), EC 3.4.17.13
   H2O + Two linked disacharide tetrapeptide murein units (uncrosslinked, middle of chain) -> D-Alanine + Two linked disacharide tetrapeptide and tripeptide murein units (uncrosslinked, middle of chain)  (periplasm)

7. Murein L,D-carboxypeptidase (murein4p3p) (periplasm), EC 3.4.17.13
   H2O + Two linked disacharide tetrapeptide and tripeptide murein units (uncrosslinked, middle of chain) -> D-Alanine + Two linked disacharide tripeptide murein units (uncrosslinked, middle of chain)  (periplasm)